Organism: Melghirimyces algeriensis. Proteins placed by automatic annotation (unreviewed entries).

Sub-pathway: (S)-lactate from pyruvate
Step 1 of 1: L-lactate dehydrogenase (EC 1.1.1.27). Genes: ldh (SAMN06264849_11085, A0A521EU05)
  (S)-lactate + NAD(+) = pyruvate + NADH + H(+) [RHEA:23444]

Pathway: pyruvate fermentation to lactate (fermentation) in Melghirimyces algeriensis.
